Organism: Methylocapsa palsarum. Proteins placed by automatic annotation (unreviewed entries).

Sub-pathway: glutathione from L-cysteine and L-glutamate
Step 2 of 2: glutathione synthase (EC 6.3.2.3). Genes: gshB (SAMN05444581_10965, A0A1I4A398)
  gamma-L-glutamyl-L-cysteine + glycine + ATP = glutathione + ADP + phosphate + H(+) [RHEA:13557]

Pathway: glutathione biosynthesis (sulfur metabolism) in Methylocapsa palsarum.
